EMBL GEMs Haemophilus paracuniculus CCUG 43573: Histidine metabolism
Organism: Haemophilus paracuniculus CCUG 43573
10 reactions and 9 genes.
The model file names no subsystems; reactions are grouped by the subsystem or pathway that their identifiers have in BiGG, VMH, KEGG or MetaCyc, so a group may be only a fragment of its pathway.

1. Phosphoribosylpyrophosphate synthetase, EC 2.7.6.1
   ATP + Alpha-D-Ribose 5-phosphate <-> AMP + H+ + 5-Phospho-alpha-D-ribose 1-diphosphate  (cytosol)
   Genes: WP_078236804.1

2. ATP phosphoribosyltransferase, EC 2.4.2.17
   ATP + 5-Phospho-alpha-D-ribose 1-diphosphate -> Diphosphate + 1-(5-Phosphoribosyl)-ATP  (cytosol)
   Genes: WP_078237291.1

3. Phosphoribosyl-ATP pyrophosphatase, EC 3.6.1.31
   H2O + 1-(5-Phosphoribosyl)-ATP -> H+ + Diphosphate + 1-(5-Phosphoribosyl)-AMP  (cytosol)
   Genes: WP_078237281.1

4. Phosphoribosyl-AMP cyclohydrolase, EC 3.5.4.19
   H2O + 1-(5-Phosphoribosyl)-AMP -> 1-(5-Phosphoribosyl)-5-[(5-phosphoribosylamino)methylideneamino]imidazole-4-carboxamide  (cytosol)
   Genes: WP_078237281.1

5. 1-(5-phosphoribosyl)-5-[(5-phosphoribosylamino)methylideneamino)imidazole-4-carboxamide isomerase, EC 5.3.1.16
   1-(5-Phosphoribosyl)-5-[(5-phosphoribosylamino)methylideneamino]imidazole-4-carboxamide <-> 5-[(5-phospho-1-deoxyribulos-1-ylamino)methylideneamino]-1-(5-phosphoribosyl)imidazole-4-carboxamide  (cytosol)
   Genes: WP_078237283.1

6. Imidazole-glycerol-3-phosphate synthase, EC 4.1.3.-
   L-Glutamine + 5-[(5-phospho-1-deoxyribulos-1-ylamino)methylideneamino]-1-(5-phosphoribosyl)imidazole-4-carboxamide -> 5-Amino-1-(5-Phospho-D-ribosyl)imidazole-4-carboxamide + D-erythro-1-(Imidazol-4-yl)glycerol 3-phosphate + L-Glutamate + H+  (cytosol)
   Genes: WP_078237282.1 and WP_078237284.1

7. Imidazoleglycerol-phosphate dehydratase, EC 4.2.1.19
   D-erythro-1-(Imidazol-4-yl)glycerol 3-phosphate -> H2O + 3-(Imidazol-4-yl)-2-oxopropyl phosphate  (cytosol)
   Genes: WP_078237286.1

8. Histidinol-phosphate transaminase, EC 2.6.1.9
   L-Glutamate + 3-(Imidazol-4-yl)-2-oxopropyl phosphate -> 2-Oxoglutarate + L-Histidinol phosphate  (cytosol)
   Genes: WP_078237288.1

9. Histidinol-phosphatase, EC 3.1.3.15
   H2O + L-Histidinol phosphate -> L-Histidinol + Phosphate  (cytosol)
   Genes: WP_078237286.1

10. Histidinol dehydrogenase, EC 1.1.1.23
   H2O + L-Histidinol + 2 NAD+ -> 3 H+ + L-Histidine + 2 NADH  (cytosol)
   Genes: WP_078237290.1